A KEGG organism pathway
Organism: Dactylosporangium aurantiacum (Prokaryotes > Bacteria > Actinomycetota > Dactylosporangium)
Derived from the reference map by orthology, which does not show that the pathway is active here.

Reaction sequence 1
1. L-Aspartate => Iminoaspartate. L-Aspartate + Oxygen <=> Iminoaspartate + Hydrogen peroxide (R00481, EC 1.4.3.16). Catalysed by L-aspartate oxidase: Daura_01255.
2. Iminoaspartate => Quinolinate. Quinolinate + 2 H2O + Orthophosphate <=> Iminoaspartate + Glycerone phosphate (R04292, EC 2.5.1.72). Catalysed by quinolinate synthase: nadA (Daura_43255).
3. Quinolinate => Nicotinate D-ribonucleotide. Nicotinate D-ribonucleotide + Diphosphate + CO2 <=> Quinolinate + 5-Phospho-alpha-D-ribose 1-diphosphate (R03348, EC 2.4.2.19). Catalysed by nicotinate-nucleotide pyrophosphorylase (carboxylating): nadC (Daura_01260).
4. Nicotinate D-ribonucleotide <=> Deamino-NAD+. ATP + Nicotinate D-ribonucleotide <=> Diphosphate + Deamino-NAD+ (R03005, EC 2.7.7.1, 2.7.7.18). Catalysed by nicotinate-nucleotide adenylyltransferase: nadD (Daura_45720); HTH-type transcriptional regulator, transcriptional repressor of NAD biosynthesis genes: Daura_41240.
5. Deamino-NAD+ => NAD+. ATP + Deamino-NAD+ + Ammonia <=> AMP + Diphosphate + NAD+ (R00189, EC 6.3.1.5). Catalysed by NAD+ synthase: nadE (Daura_18455). Alternatively: ATP + Deamino-NAD+ + L-Glutamine + H2O <=> AMP + Diphosphate + NAD+ + L-Glutamate (R00257, EC 6.3.5.1). Catalysed by NAD+ synthase (glutamine-hydrolysing): Daura_43400.

Further reactions
Maleic acid <=> Fumarate (R01087, EC 5.2.1.1). Catalysed by maleate isomerase: Daura_27035, Daura_34925.
Succinate semialdehyde => Succinate. Succinate semialdehyde + NAD+ + H2O <=> Succinate + NADH + H+ (R00713, EC 1.2.1.16). Catalysed by succinate-semialdehyde dehydrogenase / glutarate-semialdehyde dehydrogenase: Daura_20440.
Succinate semialdehyde => Succinate. Succinate semialdehyde + NADP+ + H2O <=> Succinate + NADPH + H+ (R00714, EC 1.2.1.16, 1.2.1.79). Catalysed by succinate-semialdehyde dehydrogenase / glutarate-semialdehyde dehydrogenase: Daura_20440.
Nicotinate D-ribonucleotide <=> Nicotinate. Nicotinate D-ribonucleotide + Diphosphate + ADP + Orthophosphate <=> Nicotinate + 5-Phospho-alpha-D-ribose 1-diphosphate + ATP + H2O + H+ (R01724, EC 6.3.4.21). Catalysed by nicotinate phosphoribosyltransferase: Daura_21460, Daura_46255.
Nicotinate D-ribonucleotide => Nicotinate D-ribonucleoside. Nicotinate D-ribonucleotide + H2O <=> Nicotinate D-ribonucleoside + Orthophosphate (R03346, EC 3.1.3.5). Catalysed by 5'-nucleotidase: Daura_05450; 5'-nucleotidase: Daura_09910; 5'/3'-nucleotidase: Daura_08365.
Nicotinate D-ribonucleoside <=> Nicotinate. Nicotinate D-ribonucleoside + Orthophosphate <=> Nicotinate + alpha-D-Ribose 1-phosphate + H+ (R02295, EC 2.4.2.1). Catalysed by purine-nucleoside phosphorylase: deoD (Daura_49345).
Deamino-NAD+ => Nicotinate D-ribonucleotide. Deamino-NAD+ + H2O <=> AMP + Nicotinate D-ribonucleotide (R03004, EC 3.6.1.22). Catalysed by NAD+ diphosphatase: nudC (Daura_05010).
Nicotinamide => Nicotinate. Nicotinamide + H2O <=> Nicotinate + Ammonia (R01268, EC 3.5.1.19). Catalysed by nicotinamidase/pyrazinamidase: Daura_46260.
NAD+ => Nicotinamide D-ribonucleotide. NAD+ + H2O <=> AMP + Nicotinamide D-ribonucleotide (R00103, EC 3.6.1.22). Catalysed by NAD+ diphosphatase: nudC.
Nicotinamide D-ribonucleotide <=> NAD+. ATP + Nicotinamide D-ribonucleotide <=> Diphosphate + NAD+ (R00137, EC 2.7.7.1, 2.7.7.18). Catalysed by nicotinate-nucleotide adenylyltransferase: nadD; HTH-type transcriptional regulator, transcriptional repressor of NAD biosynthesis genes: Daura_41240.
NAD+ => NADP+. ATP + NAD+ <=> ADP + NADP+ (R00104, EC 2.7.1.23). Catalysed by NAD+ kinase: Daura_33590, Daura_40280.
NAD+ <=> NADP+. NADPH + NAD+ <=> NADP+ + NADH (R00112, EC 1.6.1.1). Catalysed by NAD(P) transhydrogenase: sthA (Daura_36165).
NAD+ => Nicotinamide. NAD+ + Histone N6-acetyl-L-lysine + H2O <=> Nicotinamide + Histone-L-lysine + O-Acetyl-ADP-ribose + H+ (R10633, EC 2.3.1.286). Catalysed by NAD-dependent protein deacetylase/lipoamidase: Daura_09860, Daura_25230.
NAD+ => Nicotinamide. NAD+ + Protein N6-acetyl-L-lysine + H2O <=> Nicotinamide + Protein lysine + O-Acetyl-ADP-ribose + H+ (R10634, EC 2.3.1.286). Catalysed by NAD-dependent protein deacetylase/lipoamidase: Daura_09860, Daura_25230.
Nicotinamide D-ribonucleotide => Nicotinate D-ribonucleotide. Nicotinamide D-ribonucleotide + H2O <=> Nicotinate D-ribonucleotide + Ammonia (R02322, EC 3.5.1.42). Catalysed by nicotinamide-nucleotide amidase: Daura_08180.
Nicotinamide D-ribonucleotide => Nicotinamide-beta-riboside. Nicotinamide D-ribonucleotide + H2O <=> Nicotinamide-beta-riboside + Orthophosphate (R02323, EC 3.1.3.5). Catalysed by 5'-nucleotidase: Daura_05450; 5'-nucleotidase: Daura_09910; 5'/3'-nucleotidase: Daura_08365.
Nicotinamide-beta-riboside <=> Nicotinamide. Nicotinamide-beta-riboside + Orthophosphate <=> Nicotinamide + alpha-D-Ribose 1-phosphate (R02294, EC 2.4.2.1). Catalysed by purine-nucleoside phosphorylase: deoD.
Nicotinamide-beta-riboside => Nicotinamide D-ribonucleotide. ATP + Nicotinamide-beta-riboside <=> ADP + Nicotinamide D-ribonucleotide (R02324, EC 2.7.1.22). Catalysed by HTH-type transcriptional regulator, transcriptional repressor of NAD biosynthesis genes: Daura_41240.

This pathway is Nicotinate and nicotinamide metabolism - Dactylosporangium aurantiacum.
KEGG pathway daur00760
Class: Metabolism > Metabolism of cofactors and vitamins

Modules complete in this genome
NAD biosynthesis, aspartate => quinolinate => NAD (M00115)
